# protein > synthesis > ribosomal protein > unknown > large subunit > L23

Organism: Eucalyptus grandis
Source: MapMan bin assignment (MapMan 3, Phytozome 201)

Genes assigned to this bin (1):
- LOC104418266 (uncharacterized LOC104418266)

Identifier: 29.2.1.99.2.23
Parent bin: protein > synthesis > ribosomal protein > unknown > large subunit
